L-lysine degradation via saccharopine pathway in Chlamydomonas eustigma

Class: Amino-acid degradation. Proteins placed by automatic annotation (unreviewed entries).

Sub-pathway: glutaryl-CoA from L-lysine
Step 6 of 6: dihydrolipoyllysine-residue succinyltransferase (EC 2.3.1.61). Genes: CEUSTIGMA_g8635.t1 (A0A250XDN0)
  N(6)-[(R)-dihydrolipoyl]-L-lysyl-[protein] + succinyl-CoA = N(6)-[(R)-S(8)-succinyldihydrolipoyl]-L-lysyl-[protein] + CoA [RHEA:15213]
